Phenylalanine biosynthesis I

Organism: Arachis ipaensis
Source: Plant Reactome R-AIP-1119389; GO: obsolete L-phenylalanine biosynthetic process from chorismate via phenylpyruvate (GO:0033585)

Inferred computationally, by protein orthology, from the curated rice pathway; names of forms and residue numbers follow that pathway's proteins.

Part of: Amino acid biosynthesis

Steps in order:

Reaction 1: chorismate mutase
Inputs: CRSM [plastid stroma]
Outputs: prephenate [cytosol]
Enzyme or catalyst: chorismate mutase [cytosol], chorismate mutase activity (EC 5.4.99.5)
Where:
  CRSM = chorismic acid
  prephenate = prephenic acid
  chorismate mutase = any of Araip.738JR, Araip.3R87M
Followed by: step 2

Reaction 2: prephenate dehydratase
Inputs: prephenate
Outputs: phenylpyruvate + H2O + CO2
Compartment: cytosol
Enzyme or catalyst: Araip.7F9AX, prephenate dehydratase activity (EC 4.2.1.51)
Where:
  phenylpyruvate = keto-phenylpyruvic acid
Followed by: step 3

Reaction 3: aromatic amino acid transferase
Inputs: phenylpyruvate + L-Glu
Outputs: L-Phe + 2OG
Compartment: cytosol
Enzyme or catalyst: Homologues of aminotransferase / tyrosine transaminase, aromatic-amino-acid:2-oxoglutarate transaminase activity (EC 2.6.1.57)
Where:
  L-Glu = L-glutamate(1-)
  L-Phe = L-phenylalanine zwitterion
  2OG = 2-oxoglutarate(2-)
  Homologues of aminotransferase / tyrosine transaminase = any of Araip.IE0US, Araip.WGE5V
Leads on, in another pathway, to: Conversion of cytosolic phenylpyruvate into phenylacetaldehyde (in Phenylalanine degradation III); Phenylalanine ammonia-lyase (in Phenylpropanoid biosynthesis, initial reactions)

Participating genes (5): Araip.3R87M, Araip.738JR, Araip.7F9AX, Araip.IE0US, Araip.WGE5V